Organism: Geobacillus kaustophilus HTA426. Proteins placed by automatic annotation (unreviewed entries).

Sub-pathway: L-threonine from L-aspartate
Step 1 of 5: aspartate kinase (EC 2.7.2.4). Genes: GK3195 (Q5KV06), dapG (GK1276, Q5L0H5)
  L-aspartate + ATP = 4-phospho-L-aspartate + ADP [RHEA:23776]
Step 2 of 5: aspartate-semialdehyde dehydrogenase (EC 1.2.1.11). Genes: asd (GK1275, Q5L0H6)
  L-aspartate 4-semialdehyde + phosphate + NADP(+) = 4-phospho-L-aspartate + NADPH + H(+) [RHEA:24284]
Step 3 of 5: homoserine dehydrogenase (EC 1.1.1.3). Genes: GK2964 (Q5KVN7)
  L-homoserine + NADP(+) = L-aspartate 4-semialdehyde + NADPH + H(+) [RHEA:15761]
Step 4 of 5: homoserine kinase (EC 2.7.1.39). Genes: thrB (GK2962, Q5KVN9)
  L-homoserine + ATP = O-phospho-L-homoserine + ADP + H(+) [RHEA:13985]
Step 5 of 5: threonine synthase (EC 4.2.3.1). Genes: GK2963 (Q5KVN8)
  O-phospho-L-homoserine + H2O = L-threonine + phosphate [RHEA:10840]

Pathway: L-threonine biosynthesis (amino-acid biosynthesis) in Geobacillus kaustophilus HTA426.
